MapMan bin: RNA biosynthesis > organelle machinery > RNA polymerase activities > plastid-encoded RNA polymerase (PEP) complex > essential co-factor components > component PAP1/TAC3
Species: Olea europaea
Database: MapMan bin assignment (PLAZA 5.0)
Identifier: 15.6.1.2.2.1
Parent bin: RNA biosynthesis > organelle machinery > RNA polymerase activities > plastid-encoded RNA polymerase (PEP) complex > essential co-factor components

Genes assigned to this bin (1):
- Oeu001246.1
